Organism: Fomitopsis schrenkii. Proteins placed by automatic annotation (unreviewed entries).

Sub-pathway: (S)-3-hydroxy-3-methylglutaryl-CoA from 3-isovaleryl-CoA
Step 2 of 3: methylcrotonoyl-CoA carboxylase (EC 6.4.1.4). Genes: FOMPIDRAFT_1117366 (S8ECY5)
  3-methylbut-2-enoyl-CoA + hydrogencarbonate + ATP = 3-methyl-(2E)-glutaconyl-CoA + ADP + phosphate + H(+) [RHEA:13589]

Pathway: L-leucine degradation (amino-acid degradation) in Fomitopsis schrenkii.
